Pathway: Phenylalanine, tyrosine and tryptophan biosynthesis - Cellvibrio sp. PSBB006
KEGG pathway cell00400
Organism: Cellvibrio sp. PSBB006 (Prokaryotes > Bacteria > other Gammaproteobacteria > Cellvibrio)
Projected from a reference pathway through KEGG orthologs, so not all of it need apply to this organism.
Class: Metabolism > Amino acid metabolism

## Shikimate pathway, phosphoenolpyruvate + erythrose-4P => chorismate (module M00022, complete in this genome)
Step 1: Phosphoenolpyruvate + D-Erythrose 4-phosphate => 2-Dehydro-3-deoxy-D-arabino-heptonate 7-phosphate. Phosphoenolpyruvate + D-Erythrose 4-phosphate + H2O <=> 2-Dehydro-3-deoxy-D-arabino-heptonate 7-phosphate + Orthophosphate (R01826, EC 2.5.1.54). Catalysed by 3-deoxy-7-phosphoheptulonate synthase: CBR65_01590.
Step 2: 2-Dehydro-3-deoxy-D-arabino-heptonate 7-phosphate => 3-Dehydroquinate. 2-Dehydro-3-deoxy-D-arabino-heptonate 7-phosphate <=> 3-Dehydroquinate + Orthophosphate (R03083, EC 4.2.3.4). Catalysed by 3-dehydroquinate synthase: aroB (CBR65_12745), CBR65_16320.
Step 3: 3-Dehydroquinate <=> 3-Dehydroshikimate. 3-Dehydroquinate <=> 3-Dehydroshikimate + H2O (R03084, EC 4.2.1.10). Catalysed by 3-dehydroquinate dehydratase II: CBR65_20640.
Step 4: 3-Dehydroshikimate <=> Shikimate. Shikimate + NADP+ <=> 3-Dehydroshikimate + NADPH + H+ (R02413, EC 1.1.1.25). Catalysed by shikimate dehydrogenase: CBR65_13515.
Step 5: Shikimate => Shikimate 3-phosphate. ATP + Shikimate <=> ADP + Shikimate 3-phosphate (R02412, EC 2.7.1.71). Catalysed by shikimate kinase: CBR65_05460, CBR65_16315.
Step 6: Shikimate 3-phosphate <=> 5-O-(1-Carboxyvinyl)-3-phosphoshikimate. Phosphoenolpyruvate + Shikimate 3-phosphate <=> Orthophosphate + 5-O-(1-Carboxyvinyl)-3-phosphoshikimate (R03460, EC 2.5.1.19). Catalysed by 3-phosphoshikimate 1-carboxyvinyltransferase: CBR65_17190.
Step 7: 5-O-(1-Carboxyvinyl)-3-phosphoshikimate => Chorismate. 5-O-(1-Carboxyvinyl)-3-phosphoshikimate <=> Chorismate + Orthophosphate (R01714, EC 4.2.3.5). Catalysed by chorismate synthase: CBR65_02530.

## Tryptophan biosynthesis, chorismate => tryptophan (module M00023, complete in this genome)
Step 1: Chorismate => Anthranilate. Chorismate + Ammonia <=> Anthranilate + Pyruvate + H2O (R00985, EC 4.1.3.27). Catalysed by anthranilate synthase component I: CBR65_19850; anthranilate synthase component II: CBR65_19855. Alternatively: Chorismate + L-Glutamine <=> Anthranilate + Pyruvate + L-Glutamate (R00986, EC 4.1.3.27). Catalysed by anthranilate synthase component I: CBR65_19850; anthranilate synthase component II: CBR65_19855.
Step 2: Anthranilate <=> N-(5-Phospho-D-ribosyl)anthranilate. N-(5-Phospho-D-ribosyl)anthranilate + Diphosphate <=> Anthranilate + 5-Phospho-alpha-D-ribose 1-diphosphate (R01073, EC 2.4.2.18). Catalysed by anthranilate phosphoribosyltransferase: CBR65_19860.
Step 3: N-(5-Phospho-D-ribosyl)anthranilate <=> 1-(2-Carboxyphenylamino)-1-deoxy-D-ribulose 5-phosphate (R03509, EC 5.3.1.24). Catalysed by phosphoribosylanthranilate isomerase: CBR65_02585.
Step 4: 1-(2-Carboxyphenylamino)-1-deoxy-D-ribulose 5-phosphate <=> Indoleglycerol phosphate. 1-(2-Carboxyphenylamino)-1-deoxy-D-ribulose 5-phosphate <=> Indoleglycerol phosphate + CO2 + H2O (R03508, EC 4.1.1.48). Catalysed by indole-3-glycerol phosphate synthase: trpC (CBR65_19865).
Step 5: Indoleglycerol phosphate <=> L-Tryptophan. L-Serine + Indoleglycerol phosphate <=> L-Tryptophan + D-Glyceraldehyde 3-phosphate + H2O (R02722, EC 4.2.1.20). Catalysed by tryptophan synthase alpha chain: CBR65_02595; tryptophan synthase beta chain: CBR65_02590.

## Further reactions
- Chorismate <=> Prephenate (R01715, EC 5.4.99.5). Catalysed by chorismate mutase / prephenate dehydratase: CBR65_02975.
- Prephenate => Phenylpyruvate. Prephenate <=> Phenylpyruvate + H2O + CO2 (R01373, EC 4.2.1.51). Catalysed by chorismate mutase / prephenate dehydratase: CBR65_02975.
- Phenylpyruvate <=> L-Phenylalanine. L-Phenylalanine + 2-Oxoglutarate <=> Phenylpyruvate + L-Glutamate (R00694, EC 2.6.1.1, 2.6.1.9). Catalysed by aspartate aminotransferase: CBR65_19115; histidinol-phosphate aminotransferase: CBR65_19125.
- 3-(4-Hydroxyphenyl)pyruvate <=> L-Tyrosine. L-Tyrosine + 2-Oxoglutarate <=> 3-(4-Hydroxyphenyl)pyruvate + L-Glutamate (R00734, EC 2.6.1.1, 2.6.1.9). Catalysed by aspartate aminotransferase: CBR65_19115; histidinol-phosphate aminotransferase: CBR65_19125.
- L-Arogenate => L-Phenylalanine. L-Arogenate <=> L-Phenylalanine + H2O + CO2 (R00691, EC 4.2.1.51). Catalysed by chorismate mutase / prephenate dehydratase: CBR65_02975.
- Indoleglycerol phosphate <=> Indole. Indoleglycerol phosphate <=> Indole + D-Glyceraldehyde 3-phosphate (R02340, EC 4.2.1.20). Catalysed by tryptophan synthase alpha chain: CBR65_02595; tryptophan synthase beta chain: CBR65_02590.
- Indole => L-Tryptophan. L-Serine + Indole <=> L-Tryptophan + H2O (R00674, EC 4.2.1.20). Catalysed by tryptophan synthase alpha chain: CBR65_02595; tryptophan synthase beta chain: CBR65_02590.

## Modules complete in this genome
- Shikimate pathway, phosphoenolpyruvate + erythrose-4P => chorismate (M00022)
- Tryptophan biosynthesis, chorismate => tryptophan (M00023)
